# Protein biosynthesis > ribosome biogenesis > small ribosomal subunit (SSU) > SSU processome > pre-40S ribosomal subunit nuclear assembly > UtpA module

Organism: Panicum hallii
Source: MapMan bin assignment (PLAZA 5.0)

Protein biosynthesis > ribosome biogenesis > small ribosomal subunit (SSU) > SSU processome > pre-40S ribosomal subunit nuclear assembly > UtpA module > assembly factor (UTP4/PCN) (1):
Pahal.9G098600

Protein biosynthesis > ribosome biogenesis > small ribosomal subunit (SSU) > SSU processome > pre-40S ribosomal subunit nuclear assembly > UtpA module > assembly factor (UTP10) (1):
- Pahal.7G242400

Protein biosynthesis > ribosome biogenesis > small ribosomal subunit (SSU) > SSU processome > pre-40S ribosomal subunit nuclear assembly > UtpA module > assembly factor (SWA1) (1):
- Pahal.2G090100

Identifier: 17.1.3.2.1.2
Parent bin: Protein biosynthesis > ribosome biogenesis > small ribosomal subunit (SSU) > SSU processome > pre-40S ribosomal subunit nuclear assembly
Child terms with annotated genes: Protein biosynthesis > ribosome biogenesis > small ribosomal subunit (SSU) > SSU processome > pre-40S ribosomal subunit nuclear assembly > UtpA module > assembly factor (UTP4/PCN) (1); Protein biosynthesis > ribosome biogenesis > small ribosomal subunit (SSU) > SSU processome > pre-40S ribosomal subunit nuclear assembly > UtpA module > assembly factor (UTP10) (1); Protein biosynthesis > ribosome biogenesis > small ribosomal subunit (SSU) > SSU processome > pre-40S ribosomal subunit nuclear assembly > UtpA module > assembly factor (SWA1) (1)
